Protein modification > targeting peptide maturation > endomembrane system > gamma secretase complex > component APH1
Brassica napus, MapMan bin assignment (PLAZA 5.0)

Identifier: 18.11.1.5.4
Parent bin: Protein modification > targeting peptide maturation > endomembrane system > gamma secretase complex

Genes assigned to this bin (4):
C03p20710, A10p04320, A03p17600, A10p04420
